# Cysteine and methionine metabolism - Rubrivivax benzoatilyticus
KEGG pathway rbn00270
Organism: Rubrivivax benzoatilyticus (Prokaryotes > Bacteria > Betaproteobacteria > Rubrivivax)
Projected from a reference pathway through KEGG orthologs, so not all of it need apply to this organism.
Class: Metabolism > Amino acid metabolism

Cysteine and methionine are sulfur-containing amino acids. Cysteine is synthesized from serine through different pathways in different organism groups. In bacteria and plants, cysteine is converted from serine (via acetylserine) by transfer of hydrogen sulfide. In animals, methionine-derived homocysteine is used as sulfur source and its condensation product with serine (cystathionine) is converted to cysteine. Cysteine is metabolized to pyruvate in multiple routes. Methionine is an essential amino acid, which animals cannot synthesize. In bacteria and plants, methionine is synthesized from aspartate. S-Adenosylmethionine (SAM), synthesized from methionine and ATP, is a methyl group donor in many important transfer reactions including DNA methylation for regulation of gene expression. SAM may also be used to regenerate methionine in the methionine salvage pathway.

Cysteine biosynthesis, serine => cysteine (module M00021, complete in this genome):
1. L-Serine <=> O-Acetyl-L-serine. L-Serine + Acetyl-CoA <=> O-Acetyl-L-serine + CoA (R00586, EC 2.3.1.30). Catalysed by serine O-acetyltransferase: RBXJA2T_12487, RBXJA2T_14998.
2. O-Acetyl-L-serine + Hydrogen sulfide => L-Cysteine. O-Acetyl-L-serine + Hydrogen sulfide <=> L-Cysteine + Acetate (R00897, EC 2.5.1.47). Catalysed by cysteine synthase: RBXJA2T_14336, RBXJA2T_15003.

Cysteine biosynthesis, homocysteine + serine => cysteine (module M00338, complete in this genome):
1. L-Serine + L-Homocysteine => L-Cystathionine. L-Serine + L-Homocysteine <=> L-Cystathionine + H2O (R01290, EC 4.2.1.22). Catalysed by cystathionine beta-synthase: RBXJA2T_15013.
2. L-Cystathionine <=> L-Cysteine. L-Cystathionine + H2O <=> L-Cysteine + Ammonia + 2-Oxobutanoate (R01001, EC 4.4.1.1). Catalysed by cystathionine gamma-lyase: RBXJA2T_15018.

Methionine biosynthesis, aspartate => homoserine => methionine (module M00017, partly present):
1. L-Aspartate => 4-Phospho-L-aspartate. ATP + L-Aspartate <=> ADP + 4-Phospho-L-aspartate (R00480, EC 2.7.2.4). Catalysed by aspartate kinase: RBXJA2T_10484.
2. 4-Phospho-L-aspartate => L-Aspartate 4-semialdehyde. L-Aspartate 4-semialdehyde + Orthophosphate + NADP+ <=> 4-Phospho-L-aspartate + NADPH + H+ (R02291, EC 1.2.1.11). Catalysed by aspartate-semialdehyde dehydrogenase: RBXJA2T_03436.
3. L-Aspartate 4-semialdehyde <=> L-Homoserine. L-Homoserine + NAD+ <=> L-Aspartate 4-semialdehyde + NADH + H+ (R01773, EC 1.1.1.3). Catalysed by homoserine dehydrogenase: RBXJA2T_19561. Alternatively: L-Homoserine + NADP+ <=> L-Aspartate 4-semialdehyde + NADPH + H+ (R01775, EC 1.1.1.3). Catalysed by homoserine dehydrogenase: RBXJA2T_19561.
4. L-Homoserine <=> O-Succinyl-L-homoserine. Succinyl-CoA + L-Homoserine <=> CoA + O-Succinyl-L-homoserine (R01777, EC 2.3.1.46). Catalysed by homoserine O-acetyltransferase/O-succinyltransferase: RBXJA2T_04753.
5. O-Succinyl-L-homoserine => L-Cystathionine. Reaction R03260. No gene is listed for this step.
6. From the product of step 3: L-Homoserine => O-Phospho-L-homoserine. Reaction R01771. No gene is listed for this step.
7. O-Phospho-L-homoserine => L-Cystathionine. Reaction R13363. No gene is listed for this step.
8. L-Cystathionine => L-Homocysteine. L-Cystathionine + H2O <=> L-Homocysteine + Ammonia + Pyruvate (R01286, EC 4.4.1.13). Catalysed by cysteine-S-conjugate beta-lyase: RBXJA2T_14721.
9. L-Homocysteine => L-Methionine. 5-Methyltetrahydrofolate + L-Homocysteine <=> Tetrahydrofolate + L-Methionine (R00946, EC 2.1.1.13). Catalysed by 5-methyltetrahydrofolate--homocysteine methyltransferase: RBXJA2T_07378, RBXJA2T_16962.

Methionine degradation (module M00035, partly present):
1. L-Methionine => S-Adenosyl-L-methionine. Orthophosphate + Diphosphate + S-Adenosyl-L-methionine <=> ATP + L-Methionine + H2O (R00177, EC 2.5.1.6). Catalysed by S-adenosylmethionine synthetase: RBXJA2T_17766.
2. S-Adenosyl-L-methionine => S-Adenosyl-L-homocysteine. Reaction R04858. No gene is listed for this step.
3. S-Adenosyl-L-homocysteine => L-Homocysteine. S-Adenosyl-L-homocysteine + H2O <=> Adenosine + L-Homocysteine (R00192, EC 3.13.2.1). Catalysed by adenosylhomocysteinase: RBXJA2T_17791.
4. L-Serine + L-Homocysteine => L-Cystathionine. Reaction R01290 (RBXJA2T_15013), as in step 1 of module M00338.

Further reactions:
  5'-Methylthioadenosine => 5-Methylthio-D-ribose. 5'-Methylthioadenosine + H2O <=> Adenine + 5-Methylthio-D-ribose (R01401, EC 3.2.2.9). Catalysed by adenosylhomocysteine nucleosidase: RBXJA2T_08128.
  5'-Methylthioadenosine => S-Methyl-5-thio-D-ribose 1-phosphate. 5'-Methylthioadenosine + Orthophosphate <=> Adenine + S-Methyl-5-thio-D-ribose 1-phosphate (R01402, EC 2.4.2.28). Catalysed by 5'-methylthioadenosine phosphorylase: RBXJA2T_08670; purine-nucleoside/S-methyl-5'-thioadenosine phosphorylase / adenosine deaminase: RBXJA2T_08230.
  S-Methyl-5-thio-D-ribose 1-phosphate <=> S-Methyl-5-thio-D-ribulose 1-phosphate (R04420, EC 5.3.1.23). Catalysed by methylthioribose-1-phosphate isomerase: RBXJA2T_08665.
  1,2-Dihydroxy-5-(methylthio)pent-1-en-3-one => 4-Methylthio-2-oxobutanoic acid. 1,2-Dihydroxy-5-(methylthio)pent-1-en-3-one + Oxygen <=> 4-Methylthio-2-oxobutanoic acid + Formate (R07364, EC 1.13.11.54). Catalysed by 1,2-dihydroxy-3-keto-5-methylthiopentene dioxygenase: RBXJA2T_04928.
  4-Methylthio-2-oxobutanoic acid => L-Methionine. 4-Methylthio-2-oxobutanoic acid + L-Glutamate <=> L-Methionine + 2-Oxoglutarate (R07396, EC 2.6.1.57). Catalysed by aromatic-amino-acid transaminase: RBXJA2T_12582, RBXJA2T_18909.
  S-Adenosyl-L-homocysteine => S-Ribosyl-L-homocysteine. S-Adenosyl-L-homocysteine + H2O <=> S-Ribosyl-L-homocysteine + Adenine (R00194, EC 3.2.2.9). Catalysed by adenosylhomocysteine nucleosidase: RBXJA2T_08128.
  Methanethiol => L-Methionine. O-Acetyl-L-homoserine + Methanethiol <=> L-Methionine + Acetate (R00651, EC 2.5.1.49). Catalysed by O-acetylhomoserine (thiol)-lyase: RBXJA2T_12807, RBXJA2T_15093.
  1,2-Dihydroxy-5-(methylthio)pent-1-en-3-one => 3-(Methylthio)propanoate. 1,2-Dihydroxy-5-(methylthio)pent-1-en-3-one + Oxygen <=> 3-(Methylthio)propanoate + Formate + CO (R07363, EC 1.13.11.53). Catalysed by 1,2-dihydroxy-3-keto-5-methylthiopentene dioxygenase: RBXJA2T_04928.
  L-Homocysteine => L-Methionine. S-Methyl-L-methionine + L-Homocysteine <=> 2 L-Methionine (R11063, EC 2.1.1.10). Catalysed by homocysteine S-methyltransferase: mmuM (RBXJA2T_07290).
  L-Homoserine => O-Acetyl-L-homoserine. Acetyl-CoA + L-Homoserine <=> CoA + O-Acetyl-L-homoserine (R01776, EC 2.3.1.31). Catalysed by homoserine O-acetyltransferase/O-succinyltransferase: RBXJA2T_04753.
  O-Acetyl-L-homoserine => L-Homocysteine. O-Acetyl-L-homoserine + Hydrogen sulfide <=> L-Homocysteine + Acetate (R01287, EC 2.5.1.49). Catalysed by O-acetylhomoserine (thiol)-lyase: RBXJA2T_12807, RBXJA2T_15093.
  O-Acetyl-L-homoserine => L-Homocysteine. O-Acetyl-L-homoserine + Thiosulfate + Thioredoxin + H+ <=> L-Homocysteine + Sulfite + Thioredoxin disulfide + Acetate (R02026). Catalysed by O-acetylhomoserine (thiol)-lyase: RBXJA2T_12807, RBXJA2T_15093.
  2-Oxobutanoate <=> (S)-2-Aminobutanoate. (S)-2-Aminobutanoate + 2-Oxoglutarate <=> 2-Oxobutanoate + L-Glutamate (R10991, EC 2.6.1.42). Catalysed by branched-chain amino acid aminotransferase: RBXJA2T_18859.
  (S)-2-Aminobutanoate => gamma-L-Glutamyl-L-2-aminobutyrate. ATP + L-Glutamate + (S)-2-Aminobutanoate <=> ADP + Orthophosphate + gamma-L-Glutamyl-L-2-aminobutyrate (R10993, EC 6.3.2.2). Catalysed by glutamate---cysteine ligase: RBXJA2T_11186, RBXJA2T_16822.
  O-Succinyl-L-homoserine => L-Homocysteine. O-Succinyl-L-homoserine + Hydrogen sulfide <=> L-Homocysteine + Succinate (R01288, EC 2.5.1.-). Catalysed by O-succinylhomoserine sulfhydrylase: RBXJA2T_00929.
  L-Cysteine <=> Pyruvate. L-Cysteine + H2O <=> Hydrogen sulfide + Pyruvate + Ammonia (R00782, EC 4.4.1.1, 4.4.1.13). Catalysed by cystathionine gamma-lyase: RBXJA2T_15018; cysteine-S-conjugate beta-lyase: RBXJA2T_14721.
  Mercaptopyruvate => 3-Mercaptolactate. 3-Mercaptolactate + NAD+ <=> Mercaptopyruvate + NADH + H+ (R03104, EC 1.1.1.27). Catalysed by L-lactate dehydrogenase: RBXJA2T_07200, RBXJA2T_08560.
  Mercaptopyruvate => Pyruvate. Mercaptopyruvate + Thioredoxin <=> Hydrogen sulfide + Pyruvate + Thioredoxin disulfide (R03105, EC 2.8.1.2). Catalysed by thiosulfate/3-mercaptopyruvate sulfurtransferase: RBXJA2T_00565.
  L-Cysteine <=> D-Cysteine (R00903, EC 5.1.1.10). Catalysed by amino-acid racemase: RBXJA2T_03546.
  L-Cystine => Thiocysteine. L-Cystine + H2O <=> Pyruvate + Ammonia + Thiocysteine (R02408, EC 4.4.1.1, 4.4.1.13). Catalysed by cystathionine gamma-lyase: RBXJA2T_15018; cysteine-S-conjugate beta-lyase: RBXJA2T_14721.
  L-Serine => Dehydroalanine. L-Serine <=> Dehydroalanine + H2O (R00590, EC 4.3.1.17). Catalysed by L-serine dehydratase: RBXJA2T_12887.
  O-Phospho-L-serine <=> 3-Phosphonooxypyruvate. O-Phospho-L-serine + 2-Oxoglutarate <=> 3-Phosphonooxypyruvate + L-Glutamate (R04173, EC 2.6.1.52). Catalysed by phosphoserine aminotransferase: RBXJA2T_10044.
  3-Phosphonooxypyruvate <=> 3-Phospho-D-glycerate. 3-Phospho-D-glycerate + NAD+ <=> 3-Phosphonooxypyruvate + NADH + H+ (R01513, EC 1.1.1.95). Catalysed by D-3-phosphoglycerate dehydrogenase / 2-oxoglutarate reductase: RBXJA2T_12919.
  O-Phospho-L-serine => L-Cysteine. O-Phospho-L-serine + Hydrogen sulfide <=> L-Cysteine + Orthophosphate (R07274, EC 2.5.1.47). Catalysed by cysteine synthase: RBXJA2T_14336, RBXJA2T_15003.
  O-Acetyl-L-serine => S-Sulfo-L-cysteine. O-Acetyl-L-serine + Thiosulfate <=> S-Sulfo-L-cysteine + Acetate (R03132, EC 2.5.1.144). Catalysed by S-sulfo-L-cysteine synthase (O-acetyl-L-serine-dependent): RBXJA2T_09272.
  (2R)-3-Sulfolactate <=> 3-Sulfopyruvate. (2R)-3-Sulfolactate + NAD+ <=> 3-Sulfopyruvate + NADH + H+ (R07136, EC 1.1.1.37). Catalysed by malate dehydrogenase: RBXJA2T_09929.

Modules complete in this genome:
  Cysteine biosynthesis, serine => cysteine (M00021)
  Cysteine biosynthesis, homocysteine + serine => cysteine (M00338)
